Organism: Streptomyces griseus subsp. griseus NBRC 13350. Proteins placed by automatic annotation (unreviewed entries).

Sub-pathway: IMP from 5-formamido-1-(5-phospho-D-ribosyl)imidazole-4-carboxamide
Step 1 of 1: IMP cyclohydrolase (EC 3.5.4.10); phosphoribosylaminoimidazolecarboxamide formyltransferase (EC 2.1.2.3). Genes: purH (SGR_2717, B1W3P0)
  IMP + H2O = 5-formamido-1-(5-phospho-D-ribosyl)imidazole-4-carboxamide [RHEA:18445]
  (6R)-10-formyltetrahydrofolate + 5-amino-1-(5-phospho-beta-D-ribosyl)imidazole-4-carboxamide = 5-formamido-1-(5-phospho-D-ribosyl)imidazole-4-carboxamide + (6S)-5,6,7,8-tetrahydrofolate [RHEA:22192]

Sub-pathway: N(1)-(5-phospho-D-ribosyl)glycinamide from 5-phospho-alpha-D-ribose 1-diphosphate
Step 1 of 2: amidophosphoribosyltransferase (EC 2.4.2.14). Genes: purF (SGR_3877, B1VR55)
  5-phospho-beta-D-ribosylamine + L-glutamate + diphosphate = 5-phospho-alpha-D-ribose 1-diphosphate + L-glutamine + H2O [RHEA:14905]
Step 2 of 2: phosphoribosylamine--glycine ligase (EC 6.3.4.13). Genes: purD (SGR_3859, B1VR37)
  5-phospho-beta-D-ribosylamine + glycine + ATP = N(1)-(5-phospho-beta-D-ribosyl)glycinamide + ADP + phosphate + H(+) [RHEA:17453]

Sub-pathway: N(2)-formyl-N(1)-(5-phospho-D-ribosyl)glycinamide from N(1)-(5-phospho-D-ribosyl)glycinamide (10-formyl THF route)
Step 1 of 1: phosphoribosylglycinamide formyltransferase 1 (EC 2.1.2.2). Genes: purN (SGR_2718, B1W3P1)
  N(1)-(5-phospho-beta-D-ribosyl)glycinamide + (6R)-10-formyltetrahydrofolate = N(2)-formyl-N(1)-(5-phospho-beta-D-ribosyl)glycinamide + (6S)-5,6,7,8-tetrahydrofolate + H(+) [RHEA:15053]

Sub-pathway: 5-amino-1-(5-phospho-D-ribosyl)imidazole from N(2)-formyl-N(1)-(5-phospho-D-ribosyl)glycinamide
Step 1 of 2: phosphoribosylformylglycinamidine synthase (EC 6.3.5.3). Genes: purS (SGR_3869, B1VR47), purL (SGR_3871, B1VR49)
  N(2)-formyl-N(1)-(5-phospho-beta-D-ribosyl)glycinamide + L-glutamine + ATP + H2O = 2-formamido-N(1)-(5-O-phospho-beta-D-ribosyl)acetamidine + L-glutamate + ADP + phosphate + H(+) [RHEA:17129]
Step 1 of 2: phosphoribosylformylglycinamidine synthase (EC 6.3.5.3); glutaminase (EC 3.5.1.2). Genes: purQ (SGR_3870, B1VR48)
  N(2)-formyl-N(1)-(5-phospho-beta-D-ribosyl)glycinamide + L-glutamine + ATP + H2O = 2-formamido-N(1)-(5-O-phospho-beta-D-ribosyl)acetamidine + L-glutamate + ADP + phosphate + H(+) [RHEA:17129]
  L-glutamine + H2O = L-glutamate + NH4(+) [RHEA:15889]
Step 2 of 2: phosphoribosylformylglycinamidine cyclo-ligase (EC 6.3.3.1). Genes: purM (SGR_3878, B1VR56)
  2-formamido-N(1)-(5-O-phospho-beta-D-ribosyl)acetamidine + ATP = 5-amino-1-(5-phospho-beta-D-ribosyl)imidazole + ADP + phosphate + H(+) [RHEA:23032]

Sub-pathway: 5-amino-1-(5-phospho-D-ribosyl)imidazole-4-carboxylate from 5-amino-1-(5-phospho-D-ribosyl)imidazole (N5-CAIR route)
Step 1 of 2: 5-(carboxyamino)imidazole ribonucleotide synthase (EC 6.3.4.18). Genes: purK (SGR_4477, B1VUT0)
  5-amino-1-(5-phospho-beta-D-ribosyl)imidazole + hydrogencarbonate + ATP = 5-carboxyamino-1-(5-phospho-D-ribosyl)imidazole + ADP + phosphate + 2 H(+) [RHEA:19317]
Step 2 of 2: 5-(carboxyamino)imidazole ribonucleotide mutase (EC 5.4.99.18). Genes: purE (SGR_4478, B1VUT1)
  5-carboxyamino-1-(5-phospho-D-ribosyl)imidazole + H(+) = 5-amino-1-(5-phospho-D-ribosyl)imidazole-4-carboxylate [RHEA:13193]

Sub-pathway: 5-amino-1-(5-phospho-D-ribosyl)imidazole-4-carboxamide from 5-amino-1-(5-phospho-D-ribosyl)imidazole-4-carboxylate
Step 2 of 2: adenylosuccinate lyase (EC 4.3.2.2). Genes: SGR_6272 (B1W5E4)
  (2S)-2-[5-amino-1-(5-phospho-beta-D-ribosyl)imidazole-4-carboxamido]succinate = 5-amino-1-(5-phospho-beta-D-ribosyl)imidazole-4-carboxamide + fumarate [RHEA:23920]
  N(6)-(1,2-dicarboxyethyl)-AMP = fumarate + AMP [RHEA:16853]

Sub-pathway: formate from 10-formyl-5,6,7,8-tetrahydrofolate
Step 1 of 1: formyltetrahydrofolate deformylase (EC 3.5.1.10). Genes: purU (SGR_3063, B1W598)
  (6R)-10-formyltetrahydrofolate + H2O = (6S)-5,6,7,8-tetrahydrofolate + formate + H(+) [RHEA:19833]

Pathway: IMP biosynthesis via de novo pathway (purine metabolism) in Streptomyces griseus subsp. griseus NBRC 13350.
